Multi-process regulation > pyrophosphate homeostasis > plastidial pyrophosphatase
Arabidopsis thaliana, MapMan bin assignment (PLAZA 5.0)

Identifier: 27.6.2
Parent bin: Multi-process regulation > pyrophosphate homeostasis

Genes assigned to this bin (1):
- PPa6 (pyrophosphorylase 6)
